Protein ubiquitination in Lachancea dasiensis

Class: Protein modification. Proteins placed by automatic annotation (unreviewed entries).

Other members. Genes: LADA_0B09846G (A0A1G4IV04), LADA_0D03180G (A0A1G4J4G9), LADA_0D09890G (A0A1G4J7G4), LADA_0D09868G (A0A1G4J7M5), LADA_0E14070G (A0A1G4JFS8), LADA_0F11518G (A0A1G4JM41), LADA_0F13520G (A0A1G4JMW7), LADA_0G00518G (A0A1G4JQB0), LADA_0G02190G (A0A1G4JR23), LADA_0G03026G (A0A1G4JRW0), LADA_0G03950G (A0A1G4JRW6), LADA_0G07976G (A0A1G4JTW7), LADA_0G12244G (A0A1G4JVM4), LADA_0H09494G (A0A1G4K2T8), LADA_0H13278G (A0A1G4K4C1)
